Predicted complex AMTN-CASP14-LGALSL-LORICRIN and others
Organism: Homo sapiens
Complex Portal accession: CPX-22097

Components:
ZSCAN12 (Zinc finger and SCAN domain-containing protein 12, UniProt O43309)
LORICRIN (Loricrin, UniProt P23490)
CASP14 (Caspase-14, UniProt P31944)
LGALSL (Galectin-related protein, UniProt Q3ZCW2)
AMTN (Amelotin, UniProt Q6UX39)
SLCO6A1 (Solute carrier organic anion transporter family member 6A1, UniProt Q86UG4)

hu.MAP: huMAP3_14573.1
Evidence: machine learning method evidence used in automatic assertion (ECO:0008004)